MapMan bin: Protein modification > glycosylation > N-linked glycosylation > complex N-glycan maturation > N-acetylglucosaminyltransferase (GnT-II)
Species: Glycine max
Database: MapMan bin assignment (PLAZA 5.0)
Identifier: 18.1.1.6.6
Parent bin: Protein modification > glycosylation > N-linked glycosylation > complex N-glycan maturation

Genes assigned to this bin (2):
- Glyma.20G080200
- LOC100819421 (alpha-1,6-mannosyl-glycoprotein 2-beta-N-acetylglucosaminyltransferase)
